Organism: Mesorhizobium tamadayense. Proteins placed by automatic annotation (unreviewed entries).

Sub-pathway: xanthine from guanine
Step 1 of 1: guanine deaminase (EC 3.5.4.3). Genes: guaD (EH240_07780, A0A3P3G0K0)
  guanine + H2O + H(+) = xanthine + NH4(+) [RHEA:14665]

Pathway: guanine degradation (purine metabolism) in Mesorhizobium tamadayense.
